Organism: Pisum sativum
Source: MapMan bin assignment (PLAZA 5.0)

Genes assigned to this bin (1):
- Psat7g049720

MapMan bin: RNA processing > pre-mRNA splicing > U1/U2/U4/U5-associated Sm accessory ribonucleoprotein complex > component Sm-D3
Identifier: 16.2.2.4
Parent bin: RNA processing > pre-mRNA splicing > U1/U2/U4/U5-associated Sm accessory ribonucleoprotein complex
